Organism: Hyphomicrobium denitrificans ATCC 51888. Proteins placed by automatic annotation (unreviewed entries).

Sub-pathway: L-valine from pyruvate
Step 1 of 4: acetolactate synthase (EC 2.2.1.6). Genes: Hden_2077 (D8JQC2), Hden_2080 (D8JQC5)
  2 pyruvate + H(+) = (2S)-2-acetolactate + CO2 [RHEA:25249]
Step 2 of 4: ketol-acid reductoisomerase (NADP(+)) (EC 1.1.1.86); ketol-acid reductoisomerase [NAD(P)(+)] (EC 1.1.1.383). Genes: ilvC (Hden_2076, D8JQC1)
  (2R)-2,3-dihydroxy-3-methylbutanoate + NADP(+) = (2S)-2-acetolactate + NADPH + H(+) [RHEA:22068]
  (2R,3R)-2,3-dihydroxy-3-methylpentanoate + NADP(+) = (S)-2-ethyl-2-hydroxy-3-oxobutanoate + NADPH + H(+) [RHEA:13493]
Step 3 of 4: dihydroxy-acid dehydratase (EC 4.2.1.9). Genes: ilvD (Hden_0613, D8JSU9)
  (2R)-2,3-dihydroxy-3-methylbutanoate = 3-methyl-2-oxobutanoate + H2O [RHEA:24809]
  (2R,3R)-2,3-dihydroxy-3-methylpentanoate = (S)-3-methyl-2-oxopentanoate + H2O [RHEA:27694]
Step 3 of 4: dihydroxy-acid dehydratase (EC 4.2.1.9). Genes: ilvD (Hden_1253, D8JWF2)
  (2R,3R)-2,3-dihydroxy-3-methylpentanoate = (S)-3-methyl-2-oxopentanoate + H2O [RHEA:27694]
  (2R)-2,3-dihydroxy-3-methylbutanoate = 3-methyl-2-oxobutanoate + H2O [RHEA:24809]
Step 4 of 4: branched-chain-amino-acid transaminase (EC 2.6.1.42). Genes: ilvE (Hden_2496, D8JSJ8)
  L-leucine + 2-oxoglutarate = 4-methyl-2-oxopentanoate + L-glutamate [RHEA:18321]
  L-valine + 2-oxoglutarate = 3-methyl-2-oxobutanoate + L-glutamate [RHEA:24813]
  L-isoleucine + 2-oxoglutarate = (S)-3-methyl-2-oxopentanoate + L-glutamate [RHEA:24801]

Pathway: L-valine biosynthesis (amino-acid biosynthesis) in Hyphomicrobium denitrificans ATCC 51888.
